A KEGG organism pathway
Organism: Paraburkholderia kirstenboschensis (Prokaryotes > Bacteria > Betaproteobacteria > Paraburkholderia)
The steps and any description are KEGG's general ones. This genome's genes are matched to them by orthology.

[Reactions]
* Palmitoyl-CoA => Hexadecanoic acid. Palmitoyl-CoA + H2O <=> CoA + Hexadecanoic acid (R01274, EC 3.1.2.2, 3.1.2.-). Catalysed by acyl-CoA thioesterase I: RW095_27690; acyl-CoA thioesterase: RW095_37285.
* Stearoyl-CoA => Oleoyl-CoA. Stearoyl-CoA + 2 Ferrocytochrome b5 + Oxygen + 2 H+ <=> Oleoyl-CoA + 2 Ferricytochrome b5 + 2 H2O (R02222, EC 1.14.19.1). Catalysed by stearoyl-CoA desaturase (Delta-9 desaturase): RW095_31330.
* Palmitoyl-CoA => Palmitoleoyl-CoA. Palmitoyl-CoA + 2 Ferrocytochrome b5 + Oxygen + 2 H+ <=> Palmitoleoyl-CoA + 2 Ferricytochrome b5 + 2 H2O (R12173, EC 1.14.19.1). Catalysed by stearoyl-CoA desaturase (Delta-9 desaturase): RW095_31330.

Name of this pathway: Biosynthesis of unsaturated fatty acids - Paraburkholderia kirstenboschensis
KEGG pathway pkf01040
Class: Metabolism > Lipid metabolism
